Organism: Metabacillus litoralis. Proteins placed by automatic annotation (unreviewed entries).

Sub-pathway: D-glyceraldehyde 3-phosphate and glycerone phosphate from D-tagatose 6-phosphate
Step 1 of 2: tagatose-6-phosphate kinase (EC 2.7.1.144). Genes: A6K24_03460 (A0A179T0I1), pfkB (FS935_07130, A0A5C6W8M8)
  D-tagatofuranose 6-phosphate + ATP = D-tagatofuranose 1,6-bisphosphate + ADP + H(+) [RHEA:12420]

Pathway: D-tagatose 6-phosphate degradation (carbohydrate metabolism) in Metabacillus litoralis.
